Glycolysis in Pandoraea horticolens

Class: Carbohydrate degradation. Proteins placed by automatic annotation (unreviewed entries).

Sub-pathway: D-glyceraldehyde 3-phosphate and glycerone phosphate from D-glucose
Step 2 of 4: glucose-6-phosphate isomerase (EC 5.3.1.9). Genes: pgi (PHO31112_03577, A0A5E4X0E2)
  alpha-D-glucose 6-phosphate = beta-D-fructose 6-phosphate [RHEA:11816]
Step 4 of 4: fructose-bisphosphate aldolase (EC 4.1.2.13). Genes: PHO31112_04390 (A0A5E4YB45)
  beta-D-fructose 1,6-bisphosphate = D-glyceraldehyde 3-phosphate + dihydroxyacetone phosphate [RHEA:14729]

Sub-pathway: D-glyceraldehyde 3-phosphate from glycerone phosphate
Step 1 of 1: triose-phosphate isomerase (EC 5.3.1.1). Genes: tpiA (PHO31112_01018, A0A5E4SU29)
  D-glyceraldehyde 3-phosphate = dihydroxyacetone phosphate [RHEA:18585]

Sub-pathway: pyruvate from D-glyceraldehyde 3-phosphate
Step 2 of 5: phosphoglycerate kinase (EC 2.7.2.3). Genes: pgk (PHO31112_04392, A0A5E4YB67)
  (2R)-3-phosphoglycerate + ATP = (2R)-3-phospho-glyceroyl phosphate + ADP [RHEA:14801]
Step 3 of 5: phosphoglycerate mutase (2,3-diphosphoglycerate-dependent) (EC 5.4.2.11); phosphoglycerate mutase (2,3-diphosphoglycerate-independent) (EC 5.4.2.12). Genes: gpmA (PHO31112_00120, A0A5E4RFE7)
  (2R)-2-phosphoglycerate = (2R)-3-phosphoglycerate [RHEA:15901]
Step 4 of 5: phosphopyruvate hydratase (EC 4.2.1.11). Genes: eno (PHO31112_00996, A0A5E4SWV7)
  (2R)-2-phosphoglycerate = phosphoenolpyruvate + H2O [RHEA:10164]
Step 5 of 5: pyruvate kinase (EC 2.7.1.40). Genes: pykA (PHO31112_04391, A0A5E4YAB5)
  pyruvate + ATP = phosphoenolpyruvate + ADP + H(+) [RHEA:18157]
